# Phytohormone action > auxin > perception and signal transduction > transcriptional repressor (IAA/AUX)

Organism: Physcomitrium patens
Source: MapMan bin assignment (PLAZA 5.0)

Genes assigned to this bin (2):
- LOC112276597 (PpIAA2)
- LOC112285764 (PpIAA1b)

Identifier: 11.2.2.2
Parent bin: Phytohormone action > auxin > perception and signal transduction
